Organism: Bipolaris maydis C5. Proteins placed by automatic annotation (unreviewed entries).

Sub-pathway: D-glyceraldehyde 3-phosphate and acetaldehyde from 2-deoxy-alpha-D-ribose 1-phosphate
Step 2 of 2: deoxyribose-phosphate aldolase (EC 4.1.2.4). Genes: COCHEDRAFT_1177641 (M2UP83)
  2-deoxy-D-ribose 5-phosphate = D-glyceraldehyde 3-phosphate + acetaldehyde [RHEA:12821]

Pathway: 2-deoxy-D-ribose 1-phosphate degradation (carbohydrate degradation) in Bipolaris maydis C5.
